Starch and sucrose metabolism in Pseudoalteromonas piscicida DE2 B
Subsystem of EMBL GEMs Pseudoalteromonas piscicida DE2 B, a genome-scale metabolic model of Pseudoalteromonas piscicida DE2 B. It holds 3 reactions and 3 genes.
The model file names no subsystems; reactions are grouped by the subsystem or pathway that their identifiers have in BiGG, VMH, KEGG or MetaCyc, so a group may be only a fragment of its pathway.

1. Beta-glucosidase, EC 3.2.1.74
   H2O + Cellobiose => 2 D-Glucose  (cytosol)
   Genes: WP_088532338.1

2. Alpha glucosidase, EC 3.2.1.20
   H2O + Maltose => 2 D-Glucose  (cytosol)
   Genes: WP_088530870.1

3. Alpha,alpha-trehalase, EC 3.2.1.28
   H2O + Trehalose => 2 D-Glucose  (extracellular space)
   Genes: WP_088530356.1